Transport, extracellular in Acetanaerobacterium elongatum CGMCC 1 5012
Subsystem of AGORA2 Acetanaerobacterium elongatum CGMCC 1 5012, a genome-scale metabolic model of Acetanaerobacterium elongatum CGMCC 1 5012, version 2.01. It holds 113 reactions and 80 genes.

1. 1,2 diacylglycerol transport (extracellular to cytoplasm, n-C18:0) (12DGR180ti)
   1,2-Diacyl-sn-glycerol (dioctadecanoyl, n-C18:0) [extracellular space] => 1,2-Diacyl-sn-glycerol (dioctadecanoyl, n-C18:0) [cytosol]

2. meso-2,6-Diaminoheptanedioate transport via proton symport, reversible (26DAPt2r)
   meso-2,6-Diaminoheptanedioate [extracellular space] + H+ [extracellular space] <=> meso-2,6-Diaminoheptanedioate [cytosol] + H+ [cytosol]

3. Acetaldehyde Reversible Transport (ACALDt)
   Acetaldehyde [extracellular space] <=> Acetaldehyde [cytosol]

4. acetate transporter (ACtr)
   Acetate [extracellular space] <=> Acetate [cytosol]

5. Adenosylcobalamin transport via ABC system (ADOCBLabc)
   Adenosylcobalamin [extracellular space] + ATP [cytosol] + H2O [cytosol] => Adenosylcobalamin [cytosol] + ADP [cytosol] + H+ [cytosol] + phosphate [cytosol]
   Genes: unknown gene and BLR50_RS10055 and unknown gene

6. L-alanyl-L-aspartate transport via ABC system (ALAASPabc)
   L-alanyl-L-aspartate [extracellular space] + ATP [cytosol] + H2O [cytosol] => ADP [cytosol] + L-alanyl-L-aspartate [cytosol] + H+ [cytosol] + phosphate [cytosol]
   Genes: (BLR50_RS08800 or BLR50_RS08830) or BLR50_RS08840 or (BLR50_RS08805 or BLR50_RS08835) or BLR50_RS08820 or (BLR50_RS13615 or BLR50_RS08825 or BLR50_RS11580)

7. L-alanyl-L-glutamine transport via ABC system (ALAGLNabc)
   L-alanyl-L-glutamine [extracellular space] + ATP [cytosol] + H2O [cytosol] => ADP [cytosol] + L-alanyl-L-glutamine [cytosol] + H+ [cytosol] + phosphate [cytosol]
   Genes: (BLR50_RS08830 or BLR50_RS08800) or BLR50_RS08840 or (BLR50_RS08835 or BLR50_RS08805) or BLR50_RS08820 or (BLR50_RS08825 or BLR50_RS11580 or BLR50_RS13615)

8. L-alanyl-L-glutamate transport via ABC system (ALAGLUabc)
   L-alanyl-L-glutamate [extracellular space] + ATP [cytosol] + H2O [cytosol] => ADP [cytosol] + L-alanyl-L-glutamate [cytosol] + H+ [cytosol] + phosphate [cytosol]
   Genes: (BLR50_RS08830 or BLR50_RS08800) or BLR50_RS08840 or (BLR50_RS08805 or BLR50_RS08835) or BLR50_RS08820 or (BLR50_RS13615 or BLR50_RS11580 or BLR50_RS08825)

9. L-alanylglycine transport via ABC system (ALAGLYabc)
   L-alanylglycine [extracellular space] + ATP [cytosol] + H2O [cytosol] => ADP [cytosol] + L-alanylglycine [cytosol] + H+ [cytosol] + phosphate [cytosol]
   Genes: (BLR50_RS08830 or BLR50_RS08800) or BLR50_RS08840 or (BLR50_RS08835 or BLR50_RS08805) or BLR50_RS08820 or (BLR50_RS11580 or BLR50_RS08825 or BLR50_RS13615)

10. L-alanyl-L-histidine transport via ABC system (ALAHISabc)
   L-alanyl-L-histidine [extracellular space] + ATP [cytosol] + H2O [cytosol] => ADP [cytosol] + L-alanyl-L-histidine [cytosol] + H+ [cytosol] + phosphate [cytosol]
   Genes: (BLR50_RS08800 or BLR50_RS08830) or BLR50_RS08840 or (BLR50_RS08805 or BLR50_RS08835) or BLR50_RS08820 or (BLR50_RS13615 or BLR50_RS11580 or BLR50_RS08825)

11. L-alanyl-L-leucine transport via ABC system (ALALEUabc)
   L-alanyl-L-leucine [extracellular space] + ATP [cytosol] + H2O [cytosol] => ADP [cytosol] + L-alanyl-L-leucine [cytosol] + H+ [cytosol] + phosphate [cytosol]
   Genes: (BLR50_RS08800 or BLR50_RS08830) or BLR50_RS08840 or (BLR50_RS08805 or BLR50_RS08835) or BLR50_RS08820 or (BLR50_RS13615 or BLR50_RS11580 or BLR50_RS08825)

12. L-alanyl-L-threonine transport via ABC system (ALATHRabc)
   L-alanyl-L-threonine [extracellular space] + ATP [cytosol] + H2O [cytosol] => ADP [cytosol] + L-alanyl-L-threonine [cytosol] + H+ [cytosol] + phosphate [cytosol]
   Genes: (BLR50_RS08800 or BLR50_RS08830) or BLR50_RS08840 or (BLR50_RS08835 or BLR50_RS08805) or BLR50_RS08820 or (BLR50_RS11580 or BLR50_RS08825 or BLR50_RS13615)

13. L-arabinose transport via ABC system (ARBabc), EC 3.6.3.17
   L-arabinose [extracellular space] + ATP [cytosol] + H2O [cytosol] => ADP [cytosol] + L-arabinose [cytosol] + H+ [cytosol] + phosphate [cytosol]
   Genes: (unknown gene and BLR50_RS02540 and (BLR50_RS02535 or BLR50_RS02700)) or BLR50_RS09505 or BLR50_RS07355 or BLR50_RS07350 or BLR50_RS07345

14. L-asparagine reversible transport via proton symport (ASNt2r)
   L-asparagine [extracellular space] + H+ [extracellular space] <=> L-asparagine [cytosol] + H+ [cytosol]

15. Biotin transport via ABC system (BTNabc)
   ATP [cytosol] + Biotin [extracellular space] + H2O [cytosol] => ADP [cytosol] + Biotin [cytosol] + H+ [cytosol] + phosphate [cytosol]
   Genes: BLR50_RS08735

16. butanesulfonate transport via ABC system (BUTSO3abc)
   ATP [cytosol] + butanesulfonate [extracellular space] + H2O [cytosol] => ADP [cytosol] + butanesulfonate [cytosol] + H+ [cytosol] + phosphate [cytosol]
   Genes: BLR50_RS11365 and unknown genes

17. Calcium transport via proton antiport, irreversible (CAt4i)
   calcium(2+) [extracellular space] + H+ [cytosol] => calcium(2+) [cytosol] + H+ [extracellular space]

18. Cob(1)alamin transport via ABC system (CBL1abc), EC 3.6.3.33
   ATP [cytosol] + Cob(I)alamin [extracellular space] + H2O [cytosol] => ADP [cytosol] + Cob(I)alamin [cytosol] + H+ [cytosol] + phosphate [cytosol]
   Genes: unknown genes and BLR50_RS10055 and unknown gene

19. Cob(II)alamin transport via ABC system (CBL2abc)
   ATP [cytosol] + Cob(II)alamin [extracellular space] + H2O [cytosol] => ADP [cytosol] + Cob(II)alamin [cytosol] + H+ [cytosol] + phosphate [cytosol]
   Genes: unknown gene and BLR50_RS10055 and unknown gene

20. cadmium transport out via ABC system (CD2abc1), EC 3.6.3.3, 3.6.3.46
   ATP [cytosol] + Cadmium [cytosol] + H2O [cytosol] => ADP [cytosol] + Cadmium [extracellular space] + H+ [cytosol] + phosphate [cytosol]
   Genes: BLR50_RS13525 or BLR50_RS09925 or BLR50_RS01775

21. Cellobiose transport via ATP transporter (CELLBabc)
   ATP [cytosol] + cellobiose [extracellular space] + H2O [cytosol] => ADP [cytosol] + cellobiose [cytosol] + H+ [cytosol] + phosphate [cytosol]

22. L-cysteinylglycine transport via ABC system (CGLYabc)
   ATP [cytosol] + L-cysteinylglycine [extracellular space] + H2O [cytosol] => ADP [cytosol] + L-cysteinylglycine [cytosol] + H+ [cytosol] + phosphate [cytosol]
   Genes: (BLR50_RS08830 or BLR50_RS08800) or BLR50_RS08840 or (BLR50_RS08835 or BLR50_RS08805) or BLR50_RS08820 or (BLR50_RS11580 or BLR50_RS08825 or BLR50_RS13615)

23. CO2 Transporter via Diffusion (CO2t)
   CO2 [extracellular space] <=> CO2 [cytosol]

24. cobalt transport in/out via permease (no H+) (COBALTt5)
   Co2+ [cytosol] <=> Co2+ [extracellular space]
   Genes: BLR50_RS09825 or BLR50_RS14120

25. chromate transport out via proton antiport (CRO4t3)
   chromate [cytosol] + H+ [extracellular space] <=> chromate [extracellular space] + H+ [cytosol]
   Genes: BLR50_RS13410

26. Dextrin uptake via ABC transporter (DEXTRINabc)
   ATP [cytosol] + Dextrin [extracellular space] + H2O [cytosol] => ADP [cytosol] + Dextrin [cytosol] + H+ [cytosol] + phosphate [cytosol]

27. dpcoa[c] transporter (DPCOAt)
   Dephospho-CoA [extracellular space] + 2 H+ [extracellular space] <=> Dephospho-CoA [cytosol] + 2 H+ [cytosol]

28. Deoxyribose transport via ABC system (DRIBabc)
   ATP [cytosol] + 2-deoxy-D-ribose [extracellular space] + H2O [cytosol] => ADP [cytosol] + 2-deoxy-D-ribose [cytosol] + H+ [cytosol] + phosphate [cytosol]
   Genes: (BLR50_RS01170 or BLR50_RS13935 or BLR50_RS07915) and unknown genes and (BLR50_RS07920 or BLR50_RS01810 or BLR50_RS01165)

29. D-Lactate Transport via Proton Symport (D_LACt2)
   H+ [extracellular space] + D-lactate [extracellular space] <=> H+ [cytosol] + D-lactate [cytosol]

30. ethanesulfonate transport via ABC system (ETHSO3abc)
   ATP [cytosol] + ethanesulfonate [extracellular space] + H2O [cytosol] => ADP [cytosol] + ethanesulfonate [cytosol] + H+ [cytosol] + phosphate [cytosol]
   Genes: unknown gene and BLR50_RS11365 and unknown gene

31. ethanol reversible transport via proton symport (ETOHt2r)
   Ethanol [extracellular space] + H+ [extracellular space] <=> Ethanol [cytosol] + H+ [cytosol]

32. iron (II) transport via ABC system (FE2abc)
   ATP [cytosol] + Fe2+ [extracellular space] + H2O [cytosol] => ADP [cytosol] + Fe2+ [cytosol] + H+ [cytosol] + phosphate [cytosol]
   Genes: BLR50_RS13255

33. iron (III) transport via ABC system (FE3abc), EC 3.6.3.30
   ATP [cytosol] + Fe3+ [extracellular space] + H2O [cytosol] => ADP [cytosol] + Fe3+ [cytosol] + H+ [cytosol] + phosphate [cytosol]

34. Folate Transport via Proton Symport (FOLt)
   Folate [extracellular space] + H+ [extracellular space] <=> Folate [cytosol] + H+ [cytosol]

35. formate transport via diffusion (FORt)
   Formate [extracellular space] <=> Formate [cytosol]

36. D-fructose transport in via proton symport reversible (FRUt2r)
   D-Fructose [extracellular space] + H+ [extracellular space] <=> D-Fructose [cytosol] + H+ [cytosol]

37. D-glucose transport via ABC system (GLCabc), EC 3.6.3.17
   ATP [cytosol] + D-glucose [extracellular space] + H2O [cytosol] => ADP [cytosol] + D-glucose [cytosol] + H+ [cytosol] + phosphate [cytosol]
   Genes: (unknown gene and BLR50_RS02540 and (BLR50_RS02700 or BLR50_RS02535)) or BLR50_RS09505

38. L-glutamine reversible transport via proton symport (GLNt2r)
   L-glutamine [extracellular space] + H+ [extracellular space] <=> L-glutamine [cytosol] + H+ [cytosol]

39. Glycyl-L-asparagine transport via ABC system (GLYASNabc)
   ATP [cytosol] + Glycyl-L-asparagine [extracellular space] + H2O [cytosol] => ADP [cytosol] + Glycyl-L-asparagine [cytosol] + H+ [cytosol] + phosphate [cytosol]
   Genes: (BLR50_RS08830 or BLR50_RS08800) or BLR50_RS08840 or (BLR50_RS08805 or BLR50_RS08835) or BLR50_RS08820 or (BLR50_RS11580 or BLR50_RS08825 or BLR50_RS13615)

40. Glycyl-L-aspartate transport via ABC system (GLYASPabc)
   ATP [cytosol] + Glycyl-L-aspartate [extracellular space] + H2O [cytosol] => ADP [cytosol] + Glycyl-L-aspartate [cytosol] + H+ [cytosol] + phosphate [cytosol]
   Genes: (BLR50_RS08800 or BLR50_RS08830) or BLR50_RS08840 or (BLR50_RS08805 or BLR50_RS08835) or BLR50_RS08820 or (BLR50_RS13615 or BLR50_RS11580 or BLR50_RS08825)

41. Gly-Cys ABC transporter (GLYCYSabc)
   ATP [cytosol] + Gly-Cys [extracellular space] + H2O [cytosol] => ADP [cytosol] + Gly-Cys [cytosol] + H+ [cytosol] + phosphate [cytosol]
   Genes: (BLR50_RS08800 or BLR50_RS08830) or BLR50_RS08840 or (BLR50_RS08805 or BLR50_RS08835) or BLR50_RS08820 or (BLR50_RS11580 or BLR50_RS08825 or BLR50_RS13615)

42. Glycyl-L-glutamine transport via ABC system (GLYGLNabc)
   ATP [cytosol] + Glycyl-L-glutamine [extracellular space] + H2O [cytosol] => ADP [cytosol] + Glycyl-L-glutamine [cytosol] + H+ [cytosol] + phosphate [cytosol]
   Genes: (BLR50_RS08830 or BLR50_RS08800) or BLR50_RS08840 or (BLR50_RS08835 or BLR50_RS08805) or BLR50_RS08820 or (BLR50_RS13615 or BLR50_RS11580 or BLR50_RS08825)

43. Glycyl-L-glutamate transport via ABC system (GLYGLUabc)
   ATP [cytosol] + Glycyl-L-glutamate [extracellular space] + H2O [cytosol] => ADP [cytosol] + Glycyl-L-glutamate [cytosol] + H+ [cytosol] + phosphate [cytosol]
   Genes: (BLR50_RS08830 or BLR50_RS08800) or BLR50_RS08840 or (BLR50_RS08835 or BLR50_RS08805) or BLR50_RS08820 or (BLR50_RS11580 or BLR50_RS08825 or BLR50_RS13615)

44. Transport of Glycylleucine by the Apical Pept1 Amino Acid Transporters (GLYLEUPEPT1tc)
   Glycylleucine [extracellular space] + H+ [extracellular space] => Glycylleucine [cytosol] + H+ [cytosol]
   Genes: (BLR50_RS08830 or BLR50_RS08800) or BLR50_RS08840 or (BLR50_RS08805 or BLR50_RS08835) or BLR50_RS08820 or (BLR50_RS08825 or BLR50_RS11580 or BLR50_RS13615)

45. Glycyl-L-methionine transport via ABC system (GLYMETabc)
   ATP [cytosol] + Glycyl-L-methionine [extracellular space] + H2O [cytosol] => ADP [cytosol] + Glycyl-L-methionine [cytosol] + H+ [cytosol] + phosphate [cytosol]
   Genes: (BLR50_RS08800 or BLR50_RS08830) or BLR50_RS08840 or (BLR50_RS08805 or BLR50_RS08835) or BLR50_RS08820 or (BLR50_RS08825 or BLR50_RS11580 or BLR50_RS13615)

46. Glycyl-L-phenylalanine transport via ABC system (GLYPHEabc)
   ATP [cytosol] + Glycylphenylalanine [extracellular space] + H2O [cytosol] => ADP [cytosol] + Glycylphenylalanine [cytosol] + H+ [cytosol] + phosphate [cytosol]
   Genes: (BLR50_RS08800 or BLR50_RS08830) or BLR50_RS08840 or (BLR50_RS08835 or BLR50_RS08805) or BLR50_RS08820 or (BLR50_RS11580 or BLR50_RS08825 or BLR50_RS13615)

47. Glycyl-L-proline transport via ABC system (GLYPROabc)
   ATP [cytosol] + Glycylproline [extracellular space] + H2O [cytosol] => ADP [cytosol] + Glycylproline [cytosol] + H+ [cytosol] + phosphate [cytosol]
   Genes: (BLR50_RS08800 or BLR50_RS08830) or BLR50_RS08840 or (BLR50_RS08835 or BLR50_RS08805) or BLR50_RS08820 or (BLR50_RS13615 or BLR50_RS11580 or BLR50_RS08825)

48. Glycyl-L-tyrosine transport via ABC system (GLYTYRabc)
   ATP [cytosol] + Glycyl-L-tyrosine [extracellular space] + H2O [cytosol] => ADP [cytosol] + Glycyl-L-tyrosine [cytosol] + H+ [cytosol] + phosphate [cytosol]
   Genes: (BLR50_RS08800 or BLR50_RS08830) or BLR50_RS08840 or (BLR50_RS08805 or BLR50_RS08835) or BLR50_RS08820 or (BLR50_RS13615 or BLR50_RS08825 or BLR50_RS11580)

49. oxidized glutathione irreversible uniport (GTHOXti3)
   Oxidized glutathione [extracellular space] => Oxidized glutathione [cytosol]

50. H2O Transport via Diffusion (H2Ot)
   H2O [extracellular space] <=> H2O [cytosol]

51. hydrogen transport (H2td)
   Hydrogen [cytosol] <=> Hydrogen [extracellular space]

52. Heme transport via ABC system (HEMEti), EC 3.6.3.41
   ATP [cytosol] + H2O [cytosol] + Protoheme [extracellular space] => ADP [cytosol] + H+ [cytosol] + Protoheme [cytosol] + phosphate [cytosol]

53. hexanesulfonate transport via ABC system (HEXSabc)
   ATP [cytosol] + H2O [cytosol] + hexanesulfonate [extracellular space] => ADP [cytosol] + H+ [cytosol] + hexanesulfonate [cytosol] + phosphate [cytosol]
   Genes: unknown genes and BLR50_RS11365

54. Mercury (Hg+2) ABC transporter (HG2abc)
   ATP [cytosol] + H2O [cytosol] + Hg2+ [cytosol] => ADP [cytosol] + H+ [cytosol] + Hg2+ [extracellular space] + phosphate [cytosol]
   Genes: BLR50_RS01775 or BLR50_RS09925 or BLR50_RS13525

55. Hypoxanthine Transport (HYXNt)
   Hypoxanthine [extracellular space] <=> Hypoxanthine [cytosol]
   Genes: BLR50_RS00945

56. L-isoleucine transport via ABC system (ILEabc)
   ATP [cytosol] + H2O [cytosol] + L-isoleucine [extracellular space] => ADP [cytosol] + H+ [cytosol] + L-isoleucine [cytosol] + phosphate [cytosol]
   Genes: (BLR50_RS12355 or BLR50_RS00940) or (BLR50_RS12375 or BLR50_RS00920) or (BLR50_RS00930 or BLR50_RS12365) or (BLR50_RS12360 or BLR50_RS00935) or (BLR50_RS12370 or BLR50_RS00925)

57. Inulin import through ABC transport system (INULINabc)
   ATP [cytosol] + H2O [cytosol] + Chicory inulin [extracellular space] => ADP [cytosol] + H+ [cytosol] + Chicory inulin [cytosol] + phosphate [cytosol]

58. isethionate transport via ABC system (ISETACabc)
   ATP [cytosol] + H2O [cytosol] + Isethionic acid [extracellular space] => ADP [cytosol] + H+ [cytosol] + Isethionic acid [cytosol] + phosphate [cytosol]
   Genes: unknown gene and BLR50_RS11365 and unknown gene

59. L-cysteate transport via ABC system (LCYSTabc)
   L-cysteate(1-) [extracellular space] + ATP [cytosol] + H2O [cytosol] => L-cysteate(1-) [cytosol] + ADP [cytosol] + H+ [cytosol] + phosphate [cytosol]
   Genes: unknown gene and BLR50_RS11365 and unknown gene

60. L-leucine transport via ABC system (LEUabc)
   ATP [cytosol] + H2O [cytosol] + L-leucine [extracellular space] => ADP [cytosol] + H+ [cytosol] + L-leucine [cytosol] + phosphate [cytosol]
   Genes: (BLR50_RS12355 or BLR50_RS00940) or (BLR50_RS12375 or BLR50_RS00920) or (BLR50_RS00930 or BLR50_RS12365) or (BLR50_RS00935 or BLR50_RS12360) or (BLR50_RS00925 or BLR50_RS12370)

61. maltohexaose transport via ABC system (MALTHXabc)
   ATP [cytosol] + H2O [cytosol] + Maltohexaose [extracellular space] => ADP [cytosol] + H+ [cytosol] + Maltohexaose [cytosol] + phosphate [cytosol]
   Genes: (BLR50_RS10685 or BLR50_RS09125) or (BLR50_RS02375 or BLR50_RS10680) or (BLR50_RS07980 or BLR50_RS02385)

62. Maltotriose transport via ABC system (MALTTRabc), EC 3.6.3
   ATP [cytosol] + H2O [cytosol] + maltotriose [extracellular space] => ADP [cytosol] + H+ [cytosol] + maltotriose [cytosol] + phosphate [cytosol]
   Genes: (BLR50_RS02385 or BLR50_RS07980) and (BLR50_RS09125 or BLR50_RS10685) and unknown gene and (BLR50_RS02375 or BLR50_RS10680)

63. maltose transport via ABC system (MALTabc), EC 3.6.3.19
   ATP [cytosol] + H2O [cytosol] + Maltose [extracellular space] => ADP [cytosol] + H+ [cytosol] + Maltose [cytosol] + phosphate [cytosol]
   Genes: (unknown gene and BLR50_RS02540 and (BLR50_RS02700 or BLR50_RS02535)) or BLR50_RS09505 or ((BLR50_RS02375 or BLR50_RS10680) and (BLR50_RS10685 or BLR50_RS09125) and (BLR50_RS02385 or BLR50_RS07980))

64. mannotriose transport via ABC transporter (MANTRabc)
   ATP [cytosol] + H2O [cytosol] + mannotriose (beta-1,4) [extracellular space] => ADP [cytosol] + H+ [cytosol] + mannotriose (beta-1,4) [cytosol] + phosphate [cytosol]

65. L-methionyl-L-alanine transport via ABC system (METALAabc)
   ATP [cytosol] + H2O [cytosol] + L-methionyl-L-alanine [extracellular space] => ADP [cytosol] + H+ [cytosol] + L-methionyl-L-alanine [cytosol] + phosphate [cytosol]
   Genes: (BLR50_RS08800 or BLR50_RS08830) or BLR50_RS08840 or (BLR50_RS08835 or BLR50_RS08805) or BLR50_RS08820 or (BLR50_RS13615 or BLR50_RS11580 or BLR50_RS08825)

66. D-methionine transport via ABC system (METDabc)
   ATP [cytosol] + H2O [cytosol] + D-Methionine [extracellular space] => ADP [cytosol] + H+ [cytosol] + D-Methionine [cytosol] + phosphate [cytosol]
   Genes: BLR50_RS05400 and unknown gene and BLR50_RS05405

67. L-methionine S-oxide transport via ABC system (METSOX1abc)
   ATP [cytosol] + H2O [cytosol] + L-Methionine Sulfoxide [extracellular space] => ADP [cytosol] + H+ [cytosol] + L-Methionine Sulfoxide [cytosol] + phosphate [cytosol]
   Genes: unknown gene and BLR50_RS05400 and BLR50_RS05405

68. L-methionine R-oxide transport via ABC system (METSOX2abc)
   ATP [cytosol] + H2O [cytosol] + L-methionine-R-sulfoxide [extracellular space] => ADP [cytosol] + H+ [cytosol] + L-methionine-R-sulfoxide [cytosol] + phosphate [cytosol]
   Genes: BLR50_RS05405 and unknown gene and BLR50_RS05400

69. L-methionine transport via ABC system (METabc)
   ATP [cytosol] + H2O [cytosol] + L-methionine [extracellular space] => ADP [cytosol] + H+ [cytosol] + L-methionine [cytosol] + phosphate [cytosol]
   Genes: BLR50_RS05405 and unknown gene and BLR50_RS05400

70. Menaquinone secretion (menaquinone 7) (MK7te)
   Menaquinone 7 [extracellular space] => Menaquinone 7 [cytosol]

71. manganese transport in via proton symport (MNt2)
   H+ [extracellular space] + Mn2+ [extracellular space] => H+ [cytosol] + Mn2+ [cytosol]
   Genes: BLR50_RS08930

72. MOPS transport via ABC system (MOPSabc)
   ATP [cytosol] + H2O [cytosol] + 3-(n-Morpholino)Propanesulfonic Acid [extracellular space] => ADP [cytosol] + H+ [cytosol] + 3-(n-Morpholino)Propanesulfonic Acid [cytosol] + phosphate [cytosol]
   Genes: unknown genes and BLR50_RS11365

73. methanesulfonate transport via ABC system (periplasm) (MSO3abc)
   ATP [cytosol] + H2O [cytosol] + methanesulfonate [extracellular space] => ADP [cytosol] + H+ [cytosol] + methanesulfonate [cytosol] + phosphate [cytosol]
   Genes: BLR50_RS11365 and unknown genes

74. Nicotinic acid transport by proton symport reversible (NACt2r)
   H+ [cytosol] + Nicotinate [cytosol] <=> H+ [extracellular space] + Nicotinate [extracellular space]

75. Sodium Proton Antiporter (H:Na Is 1:1) (NAt3_1)
   H+ [extracellular space] + Sodium [cytosol] <=> H+ [cytosol] + Sodium [extracellular space]
   Genes: BLR50_RS06780 or (BLR50_RS06780 and unknown gene)

76. Transport of Ammonium ion (NH4tb), EC 3.2.1.18
   Ammonium [extracellular space] <=> Ammonium [cytosol]

77. O2 transport in via diffusion (O2t5i)
   O2 [extracellular space] => O2 [cytosol]

78. Lead (Pb+2) ABC transporter (PBt)
   ATP [cytosol] + H2O [cytosol] + Lead [cytosol] => ADP [cytosol] + H+ [cytosol] + Lead [extracellular space] + phosphate [cytosol]
   Genes: BLR50_RS13525 or BLR50_RS01775 or BLR50_RS09925

79. L-phenylalanine reversible transport via proton symport (PHEt2r)
   H+ [extracellular space] + L-phenylalanine [extracellular space] <=> H+ [cytosol] + L-phenylalanine [cytosol]

80. phosphate transport via ABC system (PIabc), EC 3.6.3.27
   ATP [cytosol] + H2O [cytosol] + phosphate [extracellular space] => ADP [cytosol] + H+ [cytosol] + 2 phosphate [cytosol]
   Genes: BLR50_RS13820 and BLR50_RS13830 and BLR50_RS13825 and (BLR50_RS13840 or BLR50_RS13835)

81. Transport of Orthophosphate (PIt6b), EC 3.2.1.18
   H+ [extracellular space] + phosphate [extracellular space] <=> H+ [cytosol] + phosphate [cytosol]
   Genes: BLR50_RS05550

82. Pantothenate transport via ECF transporter (PNTOabc)
   ATP [cytosol] + H2O [cytosol] + (R)-Pantothenate [extracellular space] => ADP [cytosol] + H+ [cytosol] + phosphate [cytosol] + (R)-Pantothenate [cytosol]

83. Diphosphate export via proton symport (PPIt2e)
   H+ [cytosol] + Diphosphate [cytosol] => H+ [extracellular space] + Diphosphate [extracellular space]
   Genes: BLR50_RS05550

84. proline transporter (PROt4r)
   Sodium [extracellular space] + L-proline [extracellular space] <=> Sodium [cytosol] + L-proline [cytosol]
   Genes: BLR50_RS03235 or BLR50_RS12725

85. Putrescine-ABC transport (PTRCabc), EC 3.6.3.31
   ATP [cytosol] + H2O [cytosol] + Putrescine [extracellular space] => ADP [cytosol] + H+ [cytosol] + phosphate [cytosol] + Putrescine [cytosol]
   Genes: unknown gene and (BLR50_RS00415 or BLR50_RS13760) and unknown gene and (BLR50_RS00405 or BLR50_RS13770) and (BLR50_RS13755 or BLR50_RS00420) and (BLR50_RS00410 or BLR50_RS13765) and unknown gene

86. raffinose transport via ABC system (import) (RAFFabc)
   ATP [cytosol] + H2O [cytosol] + Raffinose [extracellular space] => ADP [cytosol] + H+ [cytosol] + phosphate [cytosol] + Raffinose [cytosol]

87. riboflavin transport in via proton symport reversible (RIBFLVt2r)
   H+ [extracellular space] + Riboflavin [extracellular space] <=> H+ [cytosol] + Riboflavin [cytosol]
   Genes: BLR50_RS07750

88. salicin transport via PEP:Pyr PTS (SALCpts)
   Phosphoenolpyruvate [cytosol] + Salicin [extracellular space] => Pyruvate [cytosol] + Salicin 6-phosphate [cytosol]

89. Siroheme transport via ABC system (SHEMEabc)
   ATP [cytosol] + H2O [cytosol] + Siroheme [extracellular space] => ADP [cytosol] + H+ [cytosol] + phosphate [cytosol] + Siroheme [cytosol]

90. sulfate transport in via proton symport (SO4t2)
   H+ [extracellular space] + sulfate [extracellular space] <=> H+ [cytosol] + sulfate [cytosol]
   Genes: BLR50_RS08050

91. spermidine transport via ABC system (SPMDabc), EC 3.6.3.31
   ATP [cytosol] + H2O [cytosol] + Spermidine [extracellular space] => ADP [cytosol] + H+ [cytosol] + phosphate [cytosol] + Spermidine [cytosol]
   Genes: (BLR50_RS00410 or BLR50_RS13765) and (BLR50_RS13755 or BLR50_RS00420) and unknown gene and (BLR50_RS00415 or BLR50_RS13760) and unknown genes and (BLR50_RS13770 or BLR50_RS00405)

92. stachyose transport via ABC system (import) (STYSabc)
   ATP [cytosol] + H2O [cytosol] + Stachyose [extracellular space] => ADP [cytosol] + H+ [cytosol] + phosphate [cytosol] + Stachyose [cytosol]

93. Succinate transport via diffusion (SUCCt)
   Succinate [cytosol] <=> Succinate [extracellular space]

94. sucrose transport in via proton symport (SUCRt2)
   H+ [extracellular space] + Sucrose [extracellular space] => H+ [cytosol] + Sucrose [cytosol]

95. sulfoacetate transport via ABC system (SULFACabc)
   ATP [cytosol] + H2O [cytosol] + sulfoacetate [extracellular space] => ADP [cytosol] + H+ [cytosol] + phosphate [cytosol] + sulfoacetate [cytosol]
   Genes: unknown genes and BLR50_RS11365

96. taurine transport via ABC system (TAURabc), EC 3.6.3.36
   ATP [cytosol] + H2O [cytosol] + Taurine [extracellular space] => ADP [cytosol] + H+ [cytosol] + phosphate [cytosol] + Taurine [cytosol]
   Genes: unknown gene and BLR50_RS11365 and unknown gene

97. Thymidine Transport in via Proton Symport Reversible (THMDt2r)
   H+ [extracellular space] + Thymidine [extracellular space] <=> H+ [cytosol] + Thymidine [cytosol]

98. Thiamine Transport in via Proton Antiport (THMt3)
   H+ [cytosol] + Thiamin [extracellular space] <=> H+ [extracellular space] + Thiamin [cytosol]

99. L-tryptophan reversible transport via proton symport (TRPt2r)
   H+ [extracellular space] + L-tryptophan [extracellular space] <=> H+ [cytosol] + L-tryptophan [cytosol]

100. L-tyrosine reversible transport via proton symport (TYRt2r)
   H+ [extracellular space] + L-tyrosine [extracellular space] <=> H+ [cytosol] + L-tyrosine [cytosol]

101. uracil transport in via proton symport reversible (URAt2r)
   H+ [extracellular space] + uracil [extracellular space] <=> H+ [cytosol] + uracil [cytosol]
   Genes: BLR50_RS02960

102. L-valine transport via ABC system (VALabc)
   ATP [cytosol] + H2O [cytosol] + L-valine [extracellular space] => ADP [cytosol] + H+ [cytosol] + phosphate [cytosol] + L-valine [cytosol]
   Genes: (BLR50_RS12355 or BLR50_RS00940) or (BLR50_RS00920 or BLR50_RS12375) or (BLR50_RS00930 or BLR50_RS12365) or (BLR50_RS12360 or BLR50_RS00935) or (BLR50_RS00925 or BLR50_RS12370)

103. D-xylose transport via ABC system (XYLabc)
   ATP [cytosol] + H2O [cytosol] + aldehydo-D-xylose [extracellular space] => ADP [cytosol] + H+ [cytosol] + phosphate [cytosol] + aldehydo-D-xylose [cytosol]
   Genes: unknown gene and BLR50_RS13385 and unknown gene

104. zinc transport via ABC system (ZNabc), EC 3.6.3.5
   ATP [cytosol] + H2O [cytosol] + Zinc [extracellular space] => ADP [cytosol] + H+ [cytosol] + phosphate [cytosol] + Zinc [cytosol]
   Genes: BLR50_RS12860 and BLR50_RS12865 and BLR50_RS12870

105. Major Facilitator(MFS) TCDB:2.A.1.14.6 (r2137)
   Chloride [extracellular space] <=> Chloride [cytosol]
   Genes: BLR50_RS09880

106. Copper transport via ABC system (Cuabc), EC 3.6.3.4
   ATP [cytosol] + Cu2+ [extracellular space] + H2O [cytosol] => ADP [cytosol] + Cu2+ [cytosol] + H+ [cytosol] + phosphate [cytosol]
   Genes: BLR50_RS01775 or BLR50_RS09925 or BLR50_RS13525

107. Copper export via ATPase (Cut1), EC 3.6.3, 3.6.3.4
   ATP [cytosol] + Cu2+ [cytosol] + H2O [cytosol] => ADP [cytosol] + Cu2+ [extracellular space] + H+ [cytosol] + phosphate [cytosol]
   Genes: BLR50_RS13525 or BLR50_RS09925 or BLR50_RS01775

108. potassium transport via uniport reversible (facilitated diffusion) (Kt1r)
   potassium [extracellular space] <=> potassium [cytosol]

109. potassium proton antiporter irreversible (Kt3)
   H+ [extracellular space] + potassium [cytosol] => H+ [cytosol] + potassium [extracellular space]
   Genes: BLR50_RS04140 or (BLR50_RS00300 or BLR50_RS00305)

110. magnesium transport via ABC system (MG2abc), EC 3.6.3.2
   ATP [cytosol] + H2O [cytosol] + magnesium [extracellular space] => ADP [cytosol] + H+ [cytosol] + magnesium [cytosol] + phosphate [cytosol]

111. magnesium transport in/out via permease (no H+) (MGt5)
   magnesium [cytosol] <=> magnesium [extracellular space]
   Genes: BLR50_RS09825 or BLR50_RS14120

112. D-ribose transport out via ABC system (RIBABCte)
   ATP [cytosol] + H2O [cytosol] + D-ribose [cytosol] => ADP [cytosol] + H+ [cytosol] + phosphate [cytosol] + D-ribose [extracellular space]
   Genes: (BLR50_RS13935 or BLR50_RS01170 or BLR50_RS07915) and (BLR50_RS01165 or BLR50_RS07920 or BLR50_RS01810) and unknown genes

113. D-ribose transport via ABC system (RIBabc), EC 3.6.3.17
   ATP [cytosol] + H2O [cytosol] + D-ribose [extracellular space] => ADP [cytosol] + H+ [cytosol] + phosphate [cytosol] + D-ribose [cytosol]
   Genes: (BLR50_RS07915 or BLR50_RS01170 or BLR50_RS13935) and (BLR50_RS01165 or BLR50_RS07920 or BLR50_RS01810) and unknown genes

Genes: BLR50_RS10055, BLR50_RS08800, BLR50_RS08830, BLR50_RS08840, BLR50_RS08805, BLR50_RS08835, BLR50_RS08820, BLR50_RS13615, BLR50_RS08825, BLR50_RS11580, BLR50_RS02540, BLR50_RS02535, BLR50_RS02700, BLR50_RS09505, BLR50_RS07355, BLR50_RS07350, BLR50_RS07345, BLR50_RS08735, BLR50_RS11365, BLR50_RS13525, BLR50_RS09925, BLR50_RS01775, BLR50_RS09825, BLR50_RS14120, BLR50_RS13410, BLR50_RS01170, BLR50_RS13935, BLR50_RS07915, BLR50_RS07920, BLR50_RS01810, BLR50_RS01165, BLR50_RS13255, BLR50_RS00945, BLR50_RS12355, BLR50_RS00940, BLR50_RS12375, BLR50_RS00920, BLR50_RS00930, BLR50_RS12365, BLR50_RS12360, BLR50_RS00935, BLR50_RS12370, BLR50_RS00925, BLR50_RS04140, BLR50_RS00300, BLR50_RS00305, BLR50_RS10685, BLR50_RS09125, BLR50_RS02375, BLR50_RS10680, BLR50_RS07980, BLR50_RS02385, BLR50_RS05400, BLR50_RS05405, BLR50_RS08930, BLR50_RS06780, BLR50_RS13820, BLR50_RS13830, BLR50_RS13825, BLR50_RS13840, BLR50_RS13835, BLR50_RS05550, BLR50_RS03235, BLR50_RS12725, BLR50_RS00415, BLR50_RS13760, BLR50_RS00405, BLR50_RS13770, BLR50_RS13755, BLR50_RS00420, BLR50_RS00410, BLR50_RS13765, BLR50_RS07750, BLR50_RS08050, BLR50_RS02960, BLR50_RS13385, BLR50_RS12860, BLR50_RS12865, BLR50_RS12870, BLR50_RS09880